Regulon: Thecc1EG005885 targets
Species: Theobroma cacao
Database: PlantRegMap
Method: promoter scan with the factor's binding motif, no further support

Genes with the motif in their promoter (1704):
Thecc1EG000015, Thecc1EG000024, Thecc1EG000041, Thecc1EG000056, Thecc1EG000064, Thecc1EG000113, Thecc1EG000154, Thecc1EG000158, Thecc1EG000167, Thecc1EG000172, Thecc1EG000191, Thecc1EG000194, Thecc1EG000273, Thecc1EG000287, Thecc1EG000322, Thecc1EG000357, Thecc1EG000363, Thecc1EG000377, Thecc1EG000419, Thecc1EG000435, Thecc1EG000452, Thecc1EG000462, Thecc1EG000473, Thecc1EG000485, Thecc1EG000527,
Thecc1EG000530, Thecc1EG000562, Thecc1EG000585, Thecc1EG000586, Thecc1EG000610, Thecc1EG000648, Thecc1EG000651, Thecc1EG000673, Thecc1EG000674, Thecc1EG000683, Thecc1EG000695, Thecc1EG000704, Thecc1EG000745, Thecc1EG000808, Thecc1EG000809, Thecc1EG000828, Thecc1EG000846, Thecc1EG000847, Thecc1EG000855, Thecc1EG000857, Thecc1EG000867, Thecc1EG000882, Thecc1EG000890, Thecc1EG000908, Thecc1EG000937,
Thecc1EG000942, Thecc1EG000979, Thecc1EG000989, Thecc1EG001000, Thecc1EG001019, Thecc1EG001028, Thecc1EG001035, Thecc1EG001074, Thecc1EG001092, Thecc1EG001119, Thecc1EG001125, Thecc1EG001133, Thecc1EG001141, Thecc1EG001159, Thecc1EG001168, Thecc1EG001170, Thecc1EG001182, Thecc1EG001185, Thecc1EG001243, Thecc1EG001246, Thecc1EG001248, Thecc1EG001251, Thecc1EG001259, Thecc1EG001311, Thecc1EG001312,
Thecc1EG001322, Thecc1EG001337, Thecc1EG001387, Thecc1EG001398, Thecc1EG001466, Thecc1EG001496, Thecc1EG001548, Thecc1EG001551, Thecc1EG001558, Thecc1EG001687, Thecc1EG001689, Thecc1EG001715, Thecc1EG001722, Thecc1EG001738, Thecc1EG001788, Thecc1EG001821, Thecc1EG001830, Thecc1EG001857, Thecc1EG001865, Thecc1EG001886, Thecc1EG001888, Thecc1EG001923, Thecc1EG001944, Thecc1EG001961, Thecc1EG002034,
Thecc1EG002074, Thecc1EG002110, Thecc1EG002121, Thecc1EG002127, Thecc1EG002142, Thecc1EG002174, Thecc1EG002193, Thecc1EG002199, Thecc1EG002240, Thecc1EG002241, Thecc1EG002247, Thecc1EG002274, Thecc1EG002328, Thecc1EG002329, Thecc1EG002347, Thecc1EG002384, Thecc1EG002393, Thecc1EG002441, Thecc1EG002457, Thecc1EG002504, Thecc1EG002551, Thecc1EG002618, Thecc1EG002666, Thecc1EG002694, Thecc1EG002718,
Thecc1EG002725, Thecc1EG002738, Thecc1EG002744, Thecc1EG002747, Thecc1EG002762, Thecc1EG002783, Thecc1EG002835, Thecc1EG002852, Thecc1EG002902, Thecc1EG002906, Thecc1EG002925, Thecc1EG002926, Thecc1EG002942, Thecc1EG002957, Thecc1EG003008, Thecc1EG003145, Thecc1EG003161, Thecc1EG003208, Thecc1EG003224, Thecc1EG003328, Thecc1EG003344, Thecc1EG003399, Thecc1EG003433, Thecc1EG003584, Thecc1EG003585,
Thecc1EG003607, Thecc1EG003642, Thecc1EG003816, Thecc1EG003916, Thecc1EG003933, Thecc1EG003960, Thecc1EG004047, Thecc1EG004062, Thecc1EG004137, Thecc1EG004229, Thecc1EG004239, Thecc1EG004297, Thecc1EG004305, Thecc1EG004308, Thecc1EG004309, Thecc1EG004346, Thecc1EG004350, Thecc1EG004357, Thecc1EG004436, Thecc1EG004482, Thecc1EG004486, Thecc1EG004548, Thecc1EG004595, Thecc1EG004603, Thecc1EG004629,
Thecc1EG004631, Thecc1EG004667, Thecc1EG004668, Thecc1EG004671, Thecc1EG004718, Thecc1EG004722, Thecc1EG004724, Thecc1EG004737, Thecc1EG004748, Thecc1EG004782, Thecc1EG004783, Thecc1EG004820, Thecc1EG004825, Thecc1EG004830, Thecc1EG004835, Thecc1EG004836, Thecc1EG004839, Thecc1EG004870, Thecc1EG004872, Thecc1EG004912, Thecc1EG004913, Thecc1EG004922, Thecc1EG004945, Thecc1EG005005, Thecc1EG005038,
Thecc1EG005056, Thecc1EG005059, Thecc1EG005064, Thecc1EG005065, Thecc1EG005142, Thecc1EG005153, Thecc1EG005182, Thecc1EG005186, Thecc1EG005196, Thecc1EG005198, Thecc1EG005224, Thecc1EG005231, Thecc1EG005238, Thecc1EG005280, Thecc1EG005295, Thecc1EG005317, Thecc1EG005337, Thecc1EG005355, Thecc1EG005374, Thecc1EG005396, Thecc1EG005422, Thecc1EG005428, Thecc1EG005437, Thecc1EG005492, Thecc1EG005496,
Thecc1EG005520, Thecc1EG005531, Thecc1EG005553, Thecc1EG005570, Thecc1EG005662, Thecc1EG005686, Thecc1EG005690, Thecc1EG005691, Thecc1EG005693, Thecc1EG005724, Thecc1EG005772, Thecc1EG005773, Thecc1EG005783, Thecc1EG005787, Thecc1EG005801, Thecc1EG005802, Thecc1EG005817, Thecc1EG005868, Thecc1EG005875, Thecc1EG005888, Thecc1EG005897, Thecc1EG005901, Thecc1EG005935, Thecc1EG005937, Thecc1EG005944,
Thecc1EG005949, Thecc1EG005951, Thecc1EG005954, Thecc1EG005981, Thecc1EG005985, Thecc1EG005989, Thecc1EG005996, Thecc1EG006007, Thecc1EG006012, Thecc1EG006019, Thecc1EG006020, Thecc1EG006027, Thecc1EG006057, Thecc1EG006136, Thecc1EG006137, Thecc1EG006139, Thecc1EG006140, Thecc1EG006141, Thecc1EG006170, Thecc1EG006174, Thecc1EG006212, Thecc1EG006230, Thecc1EG006242, Thecc1EG006250, Thecc1EG006302,
Thecc1EG006366, Thecc1EG006370, Thecc1EG006387, Thecc1EG006397, Thecc1EG006401, Thecc1EG006404, Thecc1EG006411, Thecc1EG006452, Thecc1EG006490, Thecc1EG006503, Thecc1EG006523, Thecc1EG006541, Thecc1EG006544, Thecc1EG006600, Thecc1EG006601, Thecc1EG006620, Thecc1EG006638, Thecc1EG006654, Thecc1EG006679, Thecc1EG006686, Thecc1EG006687, Thecc1EG006693, Thecc1EG006694, Thecc1EG006696, Thecc1EG006702,
Thecc1EG006721, Thecc1EG006759, Thecc1EG006796, Thecc1EG006797, Thecc1EG006798, Thecc1EG006805, Thecc1EG006808, Thecc1EG006856, Thecc1EG006882, Thecc1EG006891, Thecc1EG006897, Thecc1EG006928, Thecc1EG006937, Thecc1EG006968, Thecc1EG006969, Thecc1EG006971, Thecc1EG006972, Thecc1EG006986, Thecc1EG007003, Thecc1EG007009, Thecc1EG007058, Thecc1EG007071, Thecc1EG007084, Thecc1EG007088, Thecc1EG007104,
Thecc1EG007158, Thecc1EG007159, Thecc1EG007194, Thecc1EG007245, Thecc1EG007257, Thecc1EG007265, Thecc1EG007278, Thecc1EG007297, Thecc1EG007341, Thecc1EG007342, Thecc1EG007351, Thecc1EG007352, Thecc1EG007357, Thecc1EG007369, Thecc1EG007394, Thecc1EG007397, Thecc1EG007414, Thecc1EG007424, Thecc1EG007445, Thecc1EG007461, Thecc1EG007492, Thecc1EG007501, Thecc1EG007559, Thecc1EG007579, Thecc1EG007635,
Thecc1EG007643, Thecc1EG007652, Thecc1EG007687, Thecc1EG007689, Thecc1EG007692, Thecc1EG007693, Thecc1EG007700, Thecc1EG007748, Thecc1EG007754, Thecc1EG007786, Thecc1EG007791, Thecc1EG007826, Thecc1EG007832, Thecc1EG007843, Thecc1EG007844, Thecc1EG007853, Thecc1EG007861, Thecc1EG007872, Thecc1EG007941, Thecc1EG007973, Thecc1EG007986, Thecc1EG008042, Thecc1EG008084, Thecc1EG008091, Thecc1EG008181,
Thecc1EG008318, Thecc1EG008390, Thecc1EG008458, Thecc1EG008494, Thecc1EG008595, Thecc1EG008688, Thecc1EG008734, Thecc1EG008865, Thecc1EG009053, Thecc1EG009063, Thecc1EG009171, Thecc1EG009267, Thecc1EG009512, Thecc1EG009561, Thecc1EG009591, Thecc1EG009592, Thecc1EG009715, Thecc1EG009743, Thecc1EG009828, Thecc1EG009871, Thecc1EG009901, Thecc1EG010069, Thecc1EG010133, Thecc1EG010145, Thecc1EG010146,
Thecc1EG010230, Thecc1EG010298, Thecc1EG010364, Thecc1EG010371, Thecc1EG010387, Thecc1EG010403, Thecc1EG010510, Thecc1EG010516, Thecc1EG010547, Thecc1EG010559, Thecc1EG010655, Thecc1EG010705, Thecc1EG010707, Thecc1EG010723, Thecc1EG010748, Thecc1EG010767, Thecc1EG010768, Thecc1EG010781, Thecc1EG010891, Thecc1EG010894, Thecc1EG010897, Thecc1EG010924, Thecc1EG010959, Thecc1EG010975, Thecc1EG010982,
Thecc1EG011139, Thecc1EG011145, Thecc1EG011192, Thecc1EG011195, Thecc1EG011210, Thecc1EG011212, Thecc1EG011239, Thecc1EG011246, Thecc1EG011260, Thecc1EG011277, Thecc1EG011331, Thecc1EG011340, Thecc1EG011356, Thecc1EG011378, Thecc1EG011379, Thecc1EG011420, Thecc1EG011436, Thecc1EG011439, Thecc1EG011453, Thecc1EG011457, Thecc1EG011466, Thecc1EG011501, Thecc1EG011556, Thecc1EG011570, Thecc1EG011571,
Thecc1EG011586, Thecc1EG011600, Thecc1EG011641, Thecc1EG011643, Thecc1EG011644, Thecc1EG011664, Thecc1EG011696, Thecc1EG011697, Thecc1EG011710, Thecc1EG011715, Thecc1EG011721, Thecc1EG011728, Thecc1EG011741, Thecc1EG011747, Thecc1EG011781, Thecc1EG011811, Thecc1EG011819, Thecc1EG011841, Thecc1EG011856, Thecc1EG011859, Thecc1EG011861, Thecc1EG011864, Thecc1EG011904, Thecc1EG011913, Thecc1EG011923,
Thecc1EG011966, Thecc1EG011968, Thecc1EG011970, Thecc1EG012068, Thecc1EG012069, Thecc1EG012089, Thecc1EG012090, Thecc1EG012133, Thecc1EG012144, Thecc1EG012154, Thecc1EG012162, Thecc1EG012163, Thecc1EG012180, Thecc1EG012188, Thecc1EG012229, Thecc1EG012243, Thecc1EG012335, Thecc1EG012338, Thecc1EG012339, Thecc1EG012349, Thecc1EG012421, Thecc1EG012449, Thecc1EG012621, Thecc1EG012650, Thecc1EG012656,
Thecc1EG012711, Thecc1EG012825, Thecc1EG012897, Thecc1EG012902, Thecc1EG012914, Thecc1EG012920, Thecc1EG012994, Thecc1EG013440, Thecc1EG013483, Thecc1EG013502, Thecc1EG013524, Thecc1EG013900, Thecc1EG013933, Thecc1EG013940, Thecc1EG014005, Thecc1EG014042, Thecc1EG014050, Thecc1EG014076, Thecc1EG014078, Thecc1EG014089, Thecc1EG014107, Thecc1EG014122, Thecc1EG014159, Thecc1EG014176, Thecc1EG014263,
Thecc1EG014356, Thecc1EG014447, Thecc1EG014458, Thecc1EG014477, Thecc1EG014487, Thecc1EG014532, Thecc1EG014601, Thecc1EG014624, Thecc1EG014659, Thecc1EG014685, Thecc1EG014691, Thecc1EG014695, Thecc1EG014703, Thecc1EG014739, Thecc1EG014748, Thecc1EG014767, Thecc1EG014784, Thecc1EG014795, Thecc1EG014800, Thecc1EG014818, Thecc1EG014828, Thecc1EG014829, Thecc1EG014891, Thecc1EG014894, Thecc1EG014962,
Thecc1EG014974, Thecc1EG015034, Thecc1EG015091, Thecc1EG015110, Thecc1EG015183, Thecc1EG015188, Thecc1EG015207, Thecc1EG015286, Thecc1EG015323, Thecc1EG015355, Thecc1EG015358, Thecc1EG015387, Thecc1EG015395, Thecc1EG015397, Thecc1EG015432, Thecc1EG015461, Thecc1EG015465, Thecc1EG015466, Thecc1EG015469, Thecc1EG015500, Thecc1EG015512, Thecc1EG015546, Thecc1EG015550, Thecc1EG015554, Thecc1EG015564,
Thecc1EG015624, Thecc1EG015634, Thecc1EG015649, Thecc1EG015653, Thecc1EG015673, Thecc1EG015678, Thecc1EG015684, Thecc1EG015705, Thecc1EG015712, Thecc1EG015717, Thecc1EG015765, Thecc1EG015810, Thecc1EG015837, Thecc1EG015843, Thecc1EG015844, Thecc1EG015881, Thecc1EG015893, Thecc1EG015966, Thecc1EG015980, Thecc1EG015998, Thecc1EG016035, Thecc1EG016044, Thecc1EG016067, Thecc1EG016099, Thecc1EG016150,
Thecc1EG016160, Thecc1EG016186, Thecc1EG016263, Thecc1EG016320, Thecc1EG016347, Thecc1EG016350, Thecc1EG016365, Thecc1EG016386, Thecc1EG016454, Thecc1EG016483, Thecc1EG016542, Thecc1EG016548, Thecc1EG016559, Thecc1EG016564, Thecc1EG016602, Thecc1EG016604, Thecc1EG016605, Thecc1EG016616, Thecc1EG016629, Thecc1EG016634, Thecc1EG016639, Thecc1EG016668, Thecc1EG016670, Thecc1EG016681, Thecc1EG016689,
Thecc1EG016707, Thecc1EG016729, Thecc1EG016731, Thecc1EG016735, Thecc1EG016740, Thecc1EG016754, Thecc1EG016759, Thecc1EG016770, Thecc1EG016788, Thecc1EG016805, Thecc1EG016816, Thecc1EG016826, Thecc1EG016837, Thecc1EG016838, Thecc1EG016840, Thecc1EG016854, Thecc1EG016856, Thecc1EG016857, Thecc1EG016887, Thecc1EG016908, Thecc1EG016911, Thecc1EG016928, Thecc1EG016964, Thecc1EG016965, Thecc1EG016971,
Thecc1EG016987, Thecc1EG016988, Thecc1EG017008, Thecc1EG017037, Thecc1EG017077, Thecc1EG017083, Thecc1EG017087, Thecc1EG017100, Thecc1EG017101, Thecc1EG017116, Thecc1EG017158, Thecc1EG017188, Thecc1EG017195, Thecc1EG017267, Thecc1EG017276, Thecc1EG017285, Thecc1EG017306, Thecc1EG017347, Thecc1EG017356, Thecc1EG017399, Thecc1EG017428, Thecc1EG017481, Thecc1EG017639, Thecc1EG017656, Thecc1EG017724,
Thecc1EG017748, Thecc1EG017861, Thecc1EG017892, Thecc1EG017990, Thecc1EG018122, Thecc1EG018167, Thecc1EG018331, Thecc1EG018473, Thecc1EG018491, Thecc1EG018529, Thecc1EG018562, Thecc1EG018563, Thecc1EG018568, Thecc1EG018641, Thecc1EG018668, Thecc1EG018674, Thecc1EG018676, Thecc1EG018688, Thecc1EG018692, Thecc1EG018719, Thecc1EG018740, Thecc1EG018741, Thecc1EG018791, Thecc1EG018879, Thecc1EG018904,
Thecc1EG018911, Thecc1EG018940, Thecc1EG018984, Thecc1EG018994, Thecc1EG019074, Thecc1EG019085, Thecc1EG019095, Thecc1EG019096, Thecc1EG019103, Thecc1EG019104, Thecc1EG019109, Thecc1EG019113, Thecc1EG019128, Thecc1EG019132, Thecc1EG019172, Thecc1EG019174, Thecc1EG019247, Thecc1EG019255, Thecc1EG019276, Thecc1EG019289, Thecc1EG019299, Thecc1EG019300, Thecc1EG019339, Thecc1EG019357, Thecc1EG019378,
Thecc1EG019380, Thecc1EG019415, Thecc1EG019418, Thecc1EG019518, Thecc1EG019535, Thecc1EG019613, Thecc1EG019695, Thecc1EG019706, Thecc1EG019752, Thecc1EG019754, Thecc1EG019766, Thecc1EG019767, Thecc1EG019803, Thecc1EG019804, Thecc1EG019813, Thecc1EG019897, Thecc1EG019920, Thecc1EG019921, Thecc1EG019959, Thecc1EG019971, Thecc1EG019973, Thecc1EG019984, Thecc1EG019994, Thecc1EG020064, Thecc1EG020146,
Thecc1EG020153, Thecc1EG020188, Thecc1EG020189, Thecc1EG020197, Thecc1EG020226, Thecc1EG020227, Thecc1EG020228, Thecc1EG020231, Thecc1EG020234, Thecc1EG020259, Thecc1EG020280, Thecc1EG020282, Thecc1EG020283, Thecc1EG020284, Thecc1EG020351, Thecc1EG020354, Thecc1EG020374, Thecc1EG020389, Thecc1EG020410, Thecc1EG020426, Thecc1EG020439, Thecc1EG020453, Thecc1EG020454, Thecc1EG020570, Thecc1EG020583,
Thecc1EG020584, Thecc1EG020626, Thecc1EG020627, Thecc1EG020635, Thecc1EG020671, Thecc1EG020700, Thecc1EG020719, Thecc1EG020759, Thecc1EG020897, Thecc1EG020902, Thecc1EG020939, Thecc1EG020956, Thecc1EG020967, Thecc1EG021011, Thecc1EG021022, Thecc1EG021044, Thecc1EG021045, Thecc1EG021074, Thecc1EG021117, Thecc1EG021183, Thecc1EG021202, Thecc1EG021218, Thecc1EG021246, Thecc1EG021271, Thecc1EG021310,
Thecc1EG021311, Thecc1EG021315, Thecc1EG021339, Thecc1EG021347, Thecc1EG021360, Thecc1EG021375, Thecc1EG021383, Thecc1EG021413, Thecc1EG021432, Thecc1EG021451, Thecc1EG021477, Thecc1EG021497, Thecc1EG021508, Thecc1EG021509, Thecc1EG021523, Thecc1EG021524, Thecc1EG021531, Thecc1EG021536, Thecc1EG021551, Thecc1EG021552, Thecc1EG021561, Thecc1EG021562, Thecc1EG021566, Thecc1EG021582, Thecc1EG021588,
Thecc1EG021595, Thecc1EG021604, Thecc1EG021616, Thecc1EG021626, Thecc1EG021627, Thecc1EG021684, Thecc1EG021713, Thecc1EG021729, Thecc1EG021751, Thecc1EG021762, Thecc1EG021765, Thecc1EG021802, Thecc1EG021803, Thecc1EG021825, Thecc1EG021833, Thecc1EG021858, Thecc1EG021867, Thecc1EG021870, Thecc1EG021877, Thecc1EG021887, Thecc1EG021894, Thecc1EG021920, Thecc1EG021936, Thecc1EG021942, Thecc1EG021967,
Thecc1EG022011, Thecc1EG022012, Thecc1EG022035, Thecc1EG022108, Thecc1EG022115, Thecc1EG022137, Thecc1EG022138, Thecc1EG022151, Thecc1EG022179, Thecc1EG022198, Thecc1EG022201, Thecc1EG022216, Thecc1EG022341, Thecc1EG022376, Thecc1EG022383, Thecc1EG022394, Thecc1EG022449, Thecc1EG022450, Thecc1EG022474, Thecc1EG022506, Thecc1EG022543, Thecc1EG022548, Thecc1EG022554, Thecc1EG022582, Thecc1EG022598,
Thecc1EG022618, Thecc1EG022629, Thecc1EG022641, Thecc1EG022646, Thecc1EG022658, Thecc1EG022825, Thecc1EG022826, Thecc1EG022828, Thecc1EG022851, Thecc1EG022873, Thecc1EG022918, Thecc1EG022921, Thecc1EG023049, Thecc1EG023171, Thecc1EG023670, Thecc1EG023763, Thecc1EG023795, Thecc1EG023811, Thecc1EG023893, Thecc1EG023945, Thecc1EG024016, Thecc1EG024085, Thecc1EG024202, Thecc1EG024311, Thecc1EG024322,
Thecc1EG024333, Thecc1EG024355, Thecc1EG024394, Thecc1EG024568, Thecc1EG024747, Thecc1EG024755, Thecc1EG024840, Thecc1EG024853, Thecc1EG024878, Thecc1EG024883, Thecc1EG024889, Thecc1EG024925, Thecc1EG025062, Thecc1EG025064, Thecc1EG025134, Thecc1EG025171, Thecc1EG025174, Thecc1EG025178, Thecc1EG025185, Thecc1EG025207, Thecc1EG025219, Thecc1EG025260, Thecc1EG025263, Thecc1EG025265, Thecc1EG025276,
Thecc1EG025309, Thecc1EG025339, Thecc1EG025446, Thecc1EG025459, Thecc1EG025479, Thecc1EG025551, Thecc1EG025561, Thecc1EG025582, Thecc1EG025633, Thecc1EG025634, Thecc1EG025664, Thecc1EG025669, Thecc1EG025678, Thecc1EG025713, Thecc1EG025717, Thecc1EG025731, Thecc1EG025733, Thecc1EG025799, Thecc1EG025810, Thecc1EG025817, Thecc1EG025849, Thecc1EG025910, Thecc1EG025923, Thecc1EG025935, Thecc1EG025953,
Thecc1EG025980, Thecc1EG026048, Thecc1EG026064, Thecc1EG026091, Thecc1EG026097, Thecc1EG026105, Thecc1EG026121, Thecc1EG026178, Thecc1EG026209, Thecc1EG026214, Thecc1EG026239, Thecc1EG026307, Thecc1EG026321, Thecc1EG026346, Thecc1EG026347, Thecc1EG026348, Thecc1EG026358, Thecc1EG026378, Thecc1EG026379, Thecc1EG026459, Thecc1EG026468, Thecc1EG026480, Thecc1EG026483, Thecc1EG026501, Thecc1EG026556,
Thecc1EG026590, Thecc1EG026646, Thecc1EG026647, Thecc1EG026677, Thecc1EG026679, Thecc1EG026680, Thecc1EG026689, Thecc1EG026731, Thecc1EG026736, Thecc1EG026751, Thecc1EG026752, Thecc1EG026761, Thecc1EG026807, Thecc1EG026823, Thecc1EG026828, Thecc1EG026843, Thecc1EG026853, Thecc1EG026877, Thecc1EG026914, Thecc1EG026949, Thecc1EG026989, Thecc1EG026998, Thecc1EG027014, Thecc1EG027045, Thecc1EG027056,
Thecc1EG027064, Thecc1EG027097, Thecc1EG027139, Thecc1EG027168, Thecc1EG027222, Thecc1EG027224, Thecc1EG027229, Thecc1EG027247, Thecc1EG027281, Thecc1EG027285, Thecc1EG027291, Thecc1EG027304, Thecc1EG027324, Thecc1EG027369, Thecc1EG027450, Thecc1EG027499, Thecc1EG027505, Thecc1EG027570, Thecc1EG027584, Thecc1EG027604, Thecc1EG027609, Thecc1EG027610, Thecc1EG027633, Thecc1EG027675, Thecc1EG027831,
Thecc1EG027875, Thecc1EG027971, Thecc1EG028012, Thecc1EG028053, Thecc1EG028072, Thecc1EG028292, Thecc1EG028331, Thecc1EG028433, Thecc1EG028492, Thecc1EG028506, Thecc1EG028604, Thecc1EG028612, Thecc1EG028721, Thecc1EG028725, Thecc1EG028726, Thecc1EG028739, Thecc1EG028741, Thecc1EG028751, Thecc1EG028757, Thecc1EG028763, Thecc1EG028775, Thecc1EG028837, Thecc1EG028838, Thecc1EG028884, Thecc1EG028936,
Thecc1EG028965, Thecc1EG028976, Thecc1EG028977, Thecc1EG029047, Thecc1EG029064, Thecc1EG029069, Thecc1EG029084, Thecc1EG029103, Thecc1EG029119, Thecc1EG029121, Thecc1EG029155, Thecc1EG029163, Thecc1EG029168, Thecc1EG029245, Thecc1EG029252, Thecc1EG029272, Thecc1EG029309, Thecc1EG029327, Thecc1EG029358, Thecc1EG029362, Thecc1EG029380, Thecc1EG029386, Thecc1EG029395, Thecc1EG029406, Thecc1EG029409,
Thecc1EG029425, Thecc1EG029441, Thecc1EG029458, Thecc1EG029470, Thecc1EG029532, Thecc1EG029542, Thecc1EG029564, Thecc1EG029570, Thecc1EG029581, Thecc1EG029584, Thecc1EG029586, Thecc1EG029606, Thecc1EG029653, Thecc1EG029658, Thecc1EG029682, Thecc1EG029688, Thecc1EG029743, Thecc1EG029744, Thecc1EG029753, Thecc1EG029758, Thecc1EG029760, Thecc1EG029778, Thecc1EG029815, Thecc1EG029816, Thecc1EG029853,
Thecc1EG029885, Thecc1EG029918, Thecc1EG030008, Thecc1EG030009, Thecc1EG030036, Thecc1EG030090, Thecc1EG030128, Thecc1EG030141, Thecc1EG030142, Thecc1EG030155, Thecc1EG030160, Thecc1EG030189, Thecc1EG030204, Thecc1EG030214, Thecc1EG030221, Thecc1EG030224, Thecc1EG030231, Thecc1EG030232, Thecc1EG030234, Thecc1EG030245, Thecc1EG030250, Thecc1EG030256, Thecc1EG030258, Thecc1EG030278, Thecc1EG030326,
Thecc1EG030328, Thecc1EG030338, Thecc1EG030358, Thecc1EG030372, Thecc1EG030399, Thecc1EG030410, Thecc1EG030411, Thecc1EG030419, Thecc1EG030423, Thecc1EG030426, Thecc1EG030448, Thecc1EG030455, Thecc1EG030458, Thecc1EG030463, Thecc1EG030464, Thecc1EG030477, Thecc1EG030481, Thecc1EG030523, Thecc1EG030525, Thecc1EG030532, Thecc1EG030537, Thecc1EG030550, Thecc1EG030552, Thecc1EG030553, Thecc1EG030573,
Thecc1EG030629, Thecc1EG030630, Thecc1EG030636, Thecc1EG030683, Thecc1EG030706, Thecc1EG030708, Thecc1EG030709, Thecc1EG030719, Thecc1EG030726, Thecc1EG030749, Thecc1EG030832, Thecc1EG030833, Thecc1EG030845, Thecc1EG030855, Thecc1EG030861, Thecc1EG030863, Thecc1EG030870, Thecc1EG030885, Thecc1EG030913, Thecc1EG030920, Thecc1EG030953, Thecc1EG030954, Thecc1EG030956, Thecc1EG030978, Thecc1EG030991,
Thecc1EG031001, Thecc1EG031051, Thecc1EG031068, Thecc1EG031092, Thecc1EG031104, Thecc1EG031118, Thecc1EG031134, Thecc1EG031171, Thecc1EG031177, Thecc1EG031180, Thecc1EG031181, Thecc1EG031182, Thecc1EG031251, Thecc1EG031254, Thecc1EG031288, Thecc1EG031297, Thecc1EG031298, Thecc1EG031329, Thecc1EG031349, Thecc1EG031374, Thecc1EG031381, Thecc1EG031430, Thecc1EG031442, Thecc1EG031445, Thecc1EG031486,
Thecc1EG031489, Thecc1EG031515, Thecc1EG031573, Thecc1EG031615, Thecc1EG031686, Thecc1EG031688, Thecc1EG031689, Thecc1EG031722, Thecc1EG031735, Thecc1EG031790, Thecc1EG031863, Thecc1EG031876, Thecc1EG031892, Thecc1EG031929, Thecc1EG031943, Thecc1EG031996, Thecc1EG032005, Thecc1EG032018, Thecc1EG032035, Thecc1EG032141, Thecc1EG032175, Thecc1EG032184, Thecc1EG032187, Thecc1EG032188, Thecc1EG032279,
Thecc1EG032301, Thecc1EG032325, Thecc1EG032436, Thecc1EG032468, Thecc1EG032474, Thecc1EG032481, Thecc1EG032491, Thecc1EG032655, Thecc1EG032716, Thecc1EG032803, Thecc1EG033028, Thecc1EG033029, Thecc1EG033233, Thecc1EG033484, Thecc1EG033501, Thecc1EG033540, Thecc1EG033561, Thecc1EG033606, Thecc1EG033752, Thecc1EG033766, Thecc1EG033771, Thecc1EG033786, Thecc1EG033796, Thecc1EG033799, Thecc1EG033838,
Thecc1EG033845, Thecc1EG033850, Thecc1EG033871, Thecc1EG033874, Thecc1EG033880, Thecc1EG033892, Thecc1EG033951, Thecc1EG033983, Thecc1EG033987, Thecc1EG034028, Thecc1EG034033, Thecc1EG034079, Thecc1EG034101, Thecc1EG034106, Thecc1EG034116, Thecc1EG034119, Thecc1EG034128, Thecc1EG034134, Thecc1EG034135, Thecc1EG034194, Thecc1EG034198, Thecc1EG034230, Thecc1EG034242, Thecc1EG034284, Thecc1EG034290,
Thecc1EG034305, Thecc1EG034310, Thecc1EG034312, Thecc1EG034323, Thecc1EG034334, Thecc1EG034337, Thecc1EG034378, Thecc1EG034404, Thecc1EG034407, Thecc1EG034422, Thecc1EG034428, Thecc1EG034448, Thecc1EG034468, Thecc1EG034524, Thecc1EG034556, Thecc1EG034557, Thecc1EG034558, Thecc1EG034561, Thecc1EG034567, Thecc1EG034575, Thecc1EG034585, Thecc1EG034586, Thecc1EG034622, Thecc1EG034697, Thecc1EG034699,
Thecc1EG034709, Thecc1EG034721, Thecc1EG034740, Thecc1EG034748, Thecc1EG034758, Thecc1EG034779, Thecc1EG034799, Thecc1EG034818, Thecc1EG034830, Thecc1EG034892, Thecc1EG034905, Thecc1EG034912, Thecc1EG034913, Thecc1EG034929, Thecc1EG034952, Thecc1EG034973, Thecc1EG034983, Thecc1EG034993, Thecc1EG035031, Thecc1EG035040, Thecc1EG035053, Thecc1EG035090, Thecc1EG035091, Thecc1EG035141, Thecc1EG035154,
Thecc1EG035168, Thecc1EG035176, Thecc1EG035211, Thecc1EG035221, Thecc1EG035223, Thecc1EG035334, Thecc1EG035351, Thecc1EG035450, Thecc1EG035474, Thecc1EG035501, Thecc1EG035502, Thecc1EG035503, Thecc1EG035509, Thecc1EG035580, Thecc1EG035634, Thecc1EG035639, Thecc1EG035643, Thecc1EG035652, Thecc1EG035658, Thecc1EG035690, Thecc1EG035700, Thecc1EG035721, Thecc1EG035989, Thecc1EG035992, Thecc1EG036275,
Thecc1EG036279, Thecc1EG036348, Thecc1EG036349, Thecc1EG036364, Thecc1EG036394, Thecc1EG036399, Thecc1EG036475, Thecc1EG036548, Thecc1EG036567, Thecc1EG036608, Thecc1EG036777, Thecc1EG036789, Thecc1EG036798, Thecc1EG036828, Thecc1EG036832, Thecc1EG036856, Thecc1EG036858, Thecc1EG036941, Thecc1EG036972, Thecc1EG036978, Thecc1EG036991, Thecc1EG037018, Thecc1EG037021, Thecc1EG037044, Thecc1EG037076,
Thecc1EG037082, Thecc1EG037113, Thecc1EG037163, Thecc1EG037186, Thecc1EG037190, Thecc1EG037223, Thecc1EG037242, Thecc1EG037246, Thecc1EG037247, Thecc1EG037284, Thecc1EG037302, Thecc1EG037311, Thecc1EG037317, Thecc1EG037318, Thecc1EG037326, Thecc1EG037327, Thecc1EG037353, Thecc1EG037356, Thecc1EG037409, Thecc1EG037411, Thecc1EG037475, Thecc1EG037478, Thecc1EG037501, Thecc1EG037502, Thecc1EG037516,
Thecc1EG037522, Thecc1EG037529, Thecc1EG037572, Thecc1EG037573, Thecc1EG037597, Thecc1EG037619, Thecc1EG037639, Thecc1EG037648, Thecc1EG037662, Thecc1EG037672, Thecc1EG037679, Thecc1EG037697, Thecc1EG037734, Thecc1EG037755, Thecc1EG037761, Thecc1EG037773, Thecc1EG037781, Thecc1EG037783, Thecc1EG037795, Thecc1EG037811, Thecc1EG037824, Thecc1EG037828, Thecc1EG037863, Thecc1EG037873, Thecc1EG037881,
Thecc1EG037882, Thecc1EG037885, Thecc1EG037904, Thecc1EG037937, Thecc1EG037959, Thecc1EG037973, Thecc1EG038053, Thecc1EG038127, Thecc1EG038136, Thecc1EG038153, Thecc1EG038178, Thecc1EG038179, Thecc1EG038233, Thecc1EG038266, Thecc1EG038269, Thecc1EG038311, Thecc1EG038312, Thecc1EG038327, Thecc1EG038362, Thecc1EG038397, Thecc1EG038405, Thecc1EG038417, Thecc1EG038418, Thecc1EG038433, Thecc1EG038443,
Thecc1EG038448, Thecc1EG038453, Thecc1EG038456, Thecc1EG038470, Thecc1EG038590, Thecc1EG038703, Thecc1EG038736, Thecc1EG038737, Thecc1EG038852, Thecc1EG038920, Thecc1EG038923, Thecc1EG038999, Thecc1EG039087, Thecc1EG039092, Thecc1EG039106, Thecc1EG039154, Thecc1EG039219, Thecc1EG039270, Thecc1EG039290, Thecc1EG039303, Thecc1EG039344, Thecc1EG039393, Thecc1EG039448, Thecc1EG039557, Thecc1EG039581,
Thecc1EG039594, Thecc1EG039616, Thecc1EG039636, Thecc1EG039715, Thecc1EG039775, Thecc1EG039859, Thecc1EG039897, Thecc1EG039903, Thecc1EG040027, Thecc1EG040054, Thecc1EG040058, Thecc1EG040074, Thecc1EG040176, Thecc1EG040278, Thecc1EG040402, Thecc1EG040409, Thecc1EG040435, Thecc1EG040564, Thecc1EG040566, Thecc1EG040613, Thecc1EG040656, Thecc1EG040664, Thecc1EG040688, Thecc1EG040710, Thecc1EG040712,
Thecc1EG040713, Thecc1EG040732, Thecc1EG040740, Thecc1EG040749, Thecc1EG040774, Thecc1EG040777, Thecc1EG040782, Thecc1EG040880, Thecc1EG040883, Thecc1EG040920, Thecc1EG040932, Thecc1EG040933, Thecc1EG041006, Thecc1EG041026, Thecc1EG041043, Thecc1EG041044, Thecc1EG041045, Thecc1EG041076, Thecc1EG041105, Thecc1EG041123, Thecc1EG041148, Thecc1EG041166, Thecc1EG041283, Thecc1EG041284, Thecc1EG041287,
Thecc1EG041300, Thecc1EG041336, Thecc1EG041337, Thecc1EG041338, Thecc1EG041366, Thecc1EG041383, Thecc1EG041389, Thecc1EG041417, Thecc1EG041418, Thecc1EG041479, Thecc1EG041496, Thecc1EG041499, Thecc1EG041514, Thecc1EG041532, Thecc1EG041587, Thecc1EG041616, Thecc1EG041617, Thecc1EG041618, Thecc1EG041667, Thecc1EG041677, Thecc1EG041681, Thecc1EG041686, Thecc1EG041698, Thecc1EG041738, Thecc1EG041766,
Thecc1EG041783, Thecc1EG041788, Thecc1EG041789, Thecc1EG041801, Thecc1EG041855, Thecc1EG041861, Thecc1EG041882, Thecc1EG041918, Thecc1EG041922, Thecc1EG041934, Thecc1EG041937, Thecc1EG041945, Thecc1EG041982, Thecc1EG041994, Thecc1EG041998, Thecc1EG042003, Thecc1EG042031, Thecc1EG042073, Thecc1EG042095, Thecc1EG042103, Thecc1EG042163, Thecc1EG042169, Thecc1EG042171, Thecc1EG042175, Thecc1EG042176,
Thecc1EG042181, Thecc1EG042183, Thecc1EG042187, Thecc1EG042189, Thecc1EG042191, Thecc1EG042231, Thecc1EG042235, Thecc1EG042251, Thecc1EG042274, Thecc1EG042286, Thecc1EG042287, Thecc1EG042294, Thecc1EG042318, Thecc1EG042322, Thecc1EG042323, Thecc1EG042327, Thecc1EG042330, Thecc1EG042380, Thecc1EG042388, Thecc1EG042403, Thecc1EG042404, Thecc1EG042438, Thecc1EG042446, Thecc1EG042474, Thecc1EG042490,
Thecc1EG042527, Thecc1EG042563, Thecc1EG042566, Thecc1EG042609, Thecc1EG042635, Thecc1EG042638, Thecc1EG042650, Thecc1EG042664, Thecc1EG042697, Thecc1EG042707, Thecc1EG042711, Thecc1EG042727, Thecc1EG042754, Thecc1EG042769, Thecc1EG042805, Thecc1EG042815, Thecc1EG042893, Thecc1EG042968, Thecc1EG042986, Thecc1EG042997, Thecc1EG042998, Thecc1EG043007, Thecc1EG043076, Thecc1EG043127, Thecc1EG043128,
Thecc1EG043146, Thecc1EG043179, Thecc1EG043180, Thecc1EG043208, Thecc1EG043268, Thecc1EG043361, Thecc1EG043491, Thecc1EG043715, Thecc1EG043880, Thecc1EG043901, Thecc1EG043918, Thecc1EG043933, Thecc1EG044048, Thecc1EG044066, Thecc1EG044249, Thecc1EG044276, Thecc1EG044336, Thecc1EG044399, Thecc1EG044454, Thecc1EG044465, Thecc1EG044567, Thecc1EG044583, Thecc1EG044587, Thecc1EG044615, Thecc1EG044644,
Thecc1EG045017, Thecc1EG045028, Thecc1EG045113, Thecc1EG045116, Thecc1EG045137, Thecc1EG045149, Thecc1EG045161, Thecc1EG045197, Thecc1EG045200, Thecc1EG045260, Thecc1EG045322, Thecc1EG045387, Thecc1EG045397, Thecc1EG045421, Thecc1EG045424, Thecc1EG045431, Thecc1EG045516, Thecc1EG045525, Thecc1EG045526, Thecc1EG045598, Thecc1EG045608, Thecc1EG045652, Thecc1EG045756, Thecc1EG045874, Thecc1EG045934,
Thecc1EG045946, Thecc1EG046028, Thecc1EG046061, Thecc1EG046137, Thecc1EG046346, Thecc1EG046405, Thecc1EG046421, Thecc1EG046695, Thecc1EG046713, Thecc1EG046718, Thecc1EG046805, Thecc1EG046812, Thecc1EG046813, Thecc1EG046827, Thecc1EG046861, Thecc1EG046875, Thecc1EG046880, Thecc1EG046891, Thecc1EG046916, Thecc1EG046931, Thecc1EG046933, Thecc1EG046942, Thecc1EG046943, Thecc1EG046977, Thecc1EG046998,
Thecc1EG047045, Thecc1EG047066, Thecc1EG047078, Thecc1EG047092
